MapMan bin: Cell cycle organisation > cell cycle control > regulation > MuvB/DREAM regulatory complexes
Species: Eucalyptus grandis
Database: MapMan bin assignment (PLAZA 5.0)
Identifier: 13.1.2.1
Parent bin: Cell cycle organisation > cell cycle control > regulation
Child terms with annotated genes: Cell cycle organisation > cell cycle control > regulation > MuvB/DREAM regulatory complexes > component ALY (1); Cell cycle organisation > cell cycle control > regulation > MuvB/DREAM regulatory complexes > component LIN52-like (1); Cell cycle organisation > cell cycle control > regulation > MuvB/DREAM regulatory complexes > component TCX5/6 (2); Cell cycle organisation > cell cycle control > regulation > MuvB/DREAM regulatory complexes > E2F-DP dimer (3)

Cell cycle organisation > cell cycle control > regulation > MuvB/DREAM regulatory complexes > component ALY (1):
- Eucgr.C02776

Cell cycle organisation > cell cycle control > regulation > MuvB/DREAM regulatory complexes > component LIN52-like (1):
LOC104419028

Cell cycle organisation > cell cycle control > regulation > MuvB/DREAM regulatory complexes > component TCX5/6 (2):
- LOC104437762 (protein tesmin/TSO1-like CXC 5)
- LOC104439159 (protein tesmin/TSO1-like CXC 5)

Cell cycle organisation > cell cycle control > regulation > MuvB/DREAM regulatory complexes > E2F-DP dimer (3):
- LOC104421337 (transcription factor E2FB)
- LOC104439509 (transcription factor-like protein DPB)
- LOC104447105 (transcription factor E2FA)
